Carbohydrate-active enzymes of one genome, by CAZy family (locus or protein name [GenBank protein]).
Glycoside Hydrolases (GH) in 8 proteins; GlycosylTransferases (GT) in 22 proteins; Carbohydrate Esterases (CE) in 5 proteins

GH3 (1): OLW90_10610 [WPF68482.1]
GH13 (1): OLW90_02135 [WPF69040.1]
GH15 (1): OLW90_11160 [WPF68582.1]
GH32 (2): OLW90_01820 [WPF68979.1]; OLW90_04385 [WPF69458.1]
GH76 (1): OLW90_10325 [WPF68428.1]
GHnc (2): OLW90_03485 [WPF69735.1]; OLW90_03865 [WPF69359.1]
GT2 (6): OLW90_10810 [WPF68517.1]; OLW90_01120 [WPF68850.1]; OLW90_01115 [WPF68849.1]; OLW90_00475 [WPF68736.1]; OLW90_02535 [WPF69118.1]; OLW90_05560 [WPF69667.1]
GT4 (5): OLW90_10645 [WPF68488.1]; OLW90_01225 (MshA) [WPF68871.1]; OLW90_01555 [WPF68931.1]; OLW90_07720 [WPF67960.1]; OLW90_06300 [WPF67702.1]
GT20 (1): OLW90_09715 [WPF68312.1]
GT28 (1): OLW90_07600 (MurG) [WPF67937.1]
GT39 (1): OLW90_03455 [WPF69283.1]
GT51 (2): OLW90_11195 [WPF69813.1]; OLW90_00810 [WPF68794.1]
GT53 (1): OLW90_00430 [WPF68727.1]
GT81 (1): OLW90_04360 [WPF69453.1]
GT85 (1): OLW90_00435 [WPF68728.1]
GT87 (2): OLW90_07695 (fragment) [WPF67955.1]; OLW90_04865 [WPF69542.1]
GT119 (1): OLW90_00170 [WPF69818.1]
CE1 (2): OLW90_10790 [WPF68513.1]; OLW90_10795 [WPF68514.1]
CE9 (1): OLW90_09820 [WPF68333.1]
CE14 (2): OLW90_03950 (McA) [WPF69739.1]; OLW90_04295 (MshB) [WPF69441.1]

This is Corynebacterium sp. 21KM1197.